Transferases: glycosyltransferases (EC 2.4) in the metabolic network seed_Opt171101_1 of Streptococcus pneumoniae (strain ATCC BAA-255 / R6)

- inosine:phosphate alpha-D-ribosyltransferase (rxn01358): alpha-D-ribose 1-phosphate + hypoxanthine <=> inosine + phosphate [cytoplasm]. Genes: peg.738 or peg.734. EC 2.4.2.1, 2.4.2.28
- Adenosine:phosphate alpha-D-ribosyltransferase (rxn01138): alpha-D-ribose 1-phosphate + adenine <=> adenosine + phosphate [cytoplasm]. Genes: peg.738 or peg.734. EC 2.4.2.1, 2.4.2.28
- glycogen synthase (ADPGlc) (rxn08615): ADP + Glycogen <=> ADP-alpha-D-glucose + glycogen(n-1) [cytoplasm]. Genes: peg.1032. EC 2.4.1.21
- stearoyl-lipoteichoic acid synthesis (n=24), linked, glucose substituted (rxn10300): 24 UDP + Stearoyllipoteichoic acid (n=24), linked, glucose substituted <=> 24 UDP-alpha-D-glucose + Stearoyllipoteichoic acid (n=24), linked, unsubstituted [cytoplasm]. EC 2.4.1.52
- isoheptadecanoyl-lipoteichoic acid synthesis (n=24), linked, glucose substituted (rxn10301): 24 UDP + Isoheptadecanoyllipoteichoic acid (n=24), linked, glucose substituted <=> 24 UDP-alpha-D-glucose + Isoheptadecanoyllipoteichoic acid (n=24), linked, unsubstituted [cytoplasm]. EC 2.4.1.52
- anteisoheptadecanoyl-lipoteichoic acid synthesis (n=24), linked, glucose substituted (rxn10302): 24 UDP + Anteisoheptadecanoyllipoteichoic acid (n=24), linked, glucose substituted <=> 24 UDP-alpha-D-glucose + Anteisoheptadecanoyllipoteichoic acid (n=24), linked, unsubstituted [cytoplasm]. EC 2.4.1.52
- GMP:diphosphate 5-phospho-alpha-D-ribosyltransferase (rxn00915): 5-phospho-alpha-D-ribose 1-diphosphate + guanine => GMP + diphosphate [cytoplasm]. Genes: peg.11. EC 2.4.2.8, 2.4.2.22
- IMP:diphosphate phospho-D-ribosyltransferase (rxn00836): 5-phospho-alpha-D-ribose 1-diphosphate + hypoxanthine => IMP + diphosphate [cytoplasm]. Genes: peg.11. EC 2.4.2.8
- Deoxyadenosine:orthophosphate ribosyltransferase (rxn01859): 2-deoxy-alpha-D-ribose 1-phosphate + adenine <=> 2'-deoxyadenosine + phosphate [cytoplasm]. Genes: peg.738 or peg.734. EC 2.4.2.1
- guanosine:phosphate alpha-D-ribosyltransferase (rxn01548): alpha-D-ribose 1-phosphate + guanine <=> guanosine + phosphate [cytoplasm]. Genes: peg.738 or peg.734. EC 2.4.2.1
- Deoxyguanosine:orthophosphate ribosyltransferase (rxn01446): 2-deoxy-alpha-D-ribose 1-phosphate + guanine <=> 2'-deoxyguanosine + phosphate [cytoplasm]. Genes: peg.738 or peg.734. EC 2.4.2.1
- Deoxyinosine:orthophosphate ribosyltransferase (rxn01985): 2-deoxy-alpha-D-ribose 1-phosphate + hypoxanthine <=> 2'-deoxyinosine + phosphate [cytoplasm]. Genes: peg.738 or peg.734. EC 2.4.2.1
- sucrose:phosphate alpha-D-glucosyltransferase (rxn00577): D-fructose + alpha-D-glucose 1-phosphate <=> sucrose + phosphate [cytoplasm]. Genes: peg.1707. EC 2.4.1.7
- Poly(glycerol-phosphate) alpha-glucosyltransferase (rxn10193): 45 UDP + Prenol-45n teichoic acid-glucose substituted <=> 45 UDP-alpha-D-glucose + Prenol-45n teichoic acid [cytoplasm]. EC 2.4.1.52
- 5-phosphoribosylamine:diphosphate phospho-alpha-D-ribosyltransferase (glutamate-amidating) (rxn00790): 5-phospho-alpha-D-ribose 1-diphosphate + L-glutamine + H2O => diphosphate + 5-phospho-beta-D-ribosylamine + L-glutamate [cytoplasm]. Genes: peg.47. EC 2.4.2.14
- Nicotinate D-ribonucleotide:diphosphate phosphoribosyltransferase (rxn01265): nicotinate beta-D-ribonucleotide + diphosphate <=> 5-phospho-alpha-D-ribose 1-diphosphate + H(+) + nicotinate [cytoplasm]. Genes: peg.1276. EC 2.4.2.11
- Nicotinate-nucleotide:pyrophosphate phosphoribosyltransferase (carboxylating) (rxn02402): 5-phospho-alpha-D-ribose 1-diphosphate + 2 H(+) + quinolinate => nicotinate beta-D-ribonucleotide + diphosphate + CO2 [cytoplasm]. Genes: peg.2093. EC 2.4.2.19
- Nicotinate D-ribonucleoside:orthophosphate ribosyltransferase (rxn01647): beta-D-ribosylnicotinate + phosphate <=> alpha-D-ribose 1-phosphate + H(+) + nicotinate [cytoplasm]. Genes: peg.738 or peg.734. EC 2.4.2.1
- Orotidine-5'-phosphate:diphosphate phospho-alpha-D-ribosyl-transferase (rxn01362): 5-phospho-alpha-D-ribose 1-diphosphate + orotate => orotidine 5'-phosphate + diphosphate [cytoplasm]. Genes: peg.614. EC 2.4.2.10
- N-Ribosylnicotinamide:orthophosphate ribosyltransferase (rxn01646): beta-nicotinamide D-riboside + phosphate <=> alpha-D-ribose 1-phosphate + H(+) + nicotinamide [cytoplasm]. Genes: peg.738 or peg.734. EC 2.4.2.1
- Xanthosine:orthophosphate ribosyltransferase (rxn01649): alpha-D-ribose 1-phosphate + xanthine <=> xanthosine + phosphate [cytoplasm]. Genes: peg.738 or peg.734. EC 2.4.2.1
- Cytidine:orthophosphate alpha-D-ribosyltransferase (rxn01648): alpha-D-ribose 1-phosphate + cytosine <=> cytidine + phosphate [cytoplasm]. Genes: peg.744. EC 2.4.2.2
- XMP:pyrophosphate phosphoribosyltransferase (rxn01544): 5-phospho-alpha-D-ribose 1-diphosphate + xanthine => XMP + diphosphate [cytoplasm]. Genes: peg.11. EC 2.4.2.22
- AMP:diphosphate phospho-D-ribosyltransferase (rxn00139): 5-phospho-alpha-D-ribose 1-diphosphate + adenine => diphosphate + AMP [cytoplasm]. Genes: peg.2061. EC 2.4.2.7
- N-(5-Phospho-D-ribosyl)anthranilate:pyrophosphate phosphoribosyl-transferase (rxn00791): 5-phospho-alpha-D-ribose 1-diphosphate + anthranilate => diphosphate + N-(5-phospho-beta-D-ribosyl)anthranilate [cytoplasm]. Genes: peg.1633. EC 2.4.2.18
- Uridine:phosphate alpha-D-ribosyltransferase (rxn01366): uridine + phosphate <=> alpha-D-ribose 1-phosphate + Uracil [cytoplasm]. Genes: peg.744 or peg.2062. EC 2.4.2.2, 2.4.2.3
- UDP-N-acetyl-D-glucosamine:N-acetyl-alpha-D-muramyl(oyl-L-Ala-gamma-D-Glu-L-Lys-D-Ala-D-Ala)-diphosphoundecaprenol 4-beta-N-acetylglucosaminlytransferase (rxn03933): UDP + beta-D-GlcNAc-(1->4)-Mur2Ac(oyl-L-Ala-gamma-D-Glu-L-Lys-D-Ala-D-Ala)-di-trans,octa-cis-undecaprenyl diphosphate + H(+) <=> UDP-N-acetyl-alpha-D-glucosamine + Mur2Ac(oyl-L-Ala-gamma-D-Glu-L-Lys-D-Ala-D-Ala)-di-trans,octa-cis-undecaprenyl diphosphate [cytoplasm]. Genes: peg.604. EC 2.4.1.227
- UDP-N-acetyl-D-glucosamine:undecaprenyl-diphospho-N-acetylmuramoyl-L-alanyl-gamma-D-glutamyl-meso-2,6-diaminopimeloyl-D-alanyl-D-alanine 4-beta-N-acetylglucosaminlytransferase (rxn03408): UDP + di-trans,octa-cis-undecaprenyl diphospho-[N-acetyl-alpha-D-glucosaminyl-(1->4)]-N-acetyl-alpha-D-muramoyl-L-alanyl-D-glutamyl-meso-2,6-diaminopimeloyl-D-alanyl-D-alanine + H(+) <=> UDP-N-acetyl-alpha-D-glucosamine + di-trans,octa-cis-undecaprenyl diphospho-N-acetyl-alpha-D-muramoyl-L-alanyl-D-glutamyl-meso-2,6-diaminopimeloyl-D-alanyl-D-alanine [cytoplasm]. Genes: peg.604. EC 2.4.1.227
- UDP-N-acetyl-D-mannosamine:N-acetyl-beta-D-glucosaminyldiphosphoundecaprenol beta-1,4-N-acetylmannosaminyltransferase (rxn03852): UDP + N-acetyl-beta-D-mannosaminyl-(1->4)-N-acetyl-alpha-D-glucosaminyl di-trans,octa-cis-undecaprenyl diphosphate + H(+) <=> UDP-N-acetyl-alpha-D-mannosamine + N-acetyl-alpha-D-glucosaminyl-di-trans,octa-cis-undecaprenyl diphosphate [cytoplasm]. EC 2.4.1.187
- deoxyuridine:orthophosphate 2-deoxy-D-ribosyltransferase (rxn01799): 2-deoxy-alpha-D-ribose 1-phosphate + Uracil <=> 2'-deoxyuridine + phosphate [cytoplasm]. Genes: peg.738 or peg.744 or peg.734. EC 2.4.2.1, 2.4.2.3, 2.4.2.4
- UMP:diphosphate phospho-alpha-D-ribosyltransferase (rxn00711): 5-phospho-alpha-D-ribose 1-diphosphate + Uracil => diphosphate + UMP [cytoplasm]. Genes: peg.1155. EC 2.4.2.9
